Organism: Ceratophyllum demersum
Source: MapMan bin assignment (PLAZA 5.0)

Genes assigned to this bin (3):
- CDE05G2223
- CDE09G1182
- CDE11G0512

MapMan bin: Protein modification > targeting peptide maturation > plastid > carboxy-terminal processing peptidase (CtpA)
Identifier: 18.11.3.3
Parent bin: Protein modification > targeting peptide maturation > plastid
